Organism: Davidia involucrata
Source: MapMan bin assignment (PLAZA 5.0)

Adenylate kinase (9):
Dinv35694, Dinv41783, Dinv10982, Dinv04862, Dinv04867, Dinv43194, Dinv11151, Dinv31377, Dinv33355

Guanylate kinase (4):
Dinv38368, Dinv18066, Dinv44470, Dinv01666

MapMan bin: Nucleotide metabolism > purines > phosphotransfers
Identifier: 6.1.4
Parent bin: Nucleotide metabolism > purines
Child terms with annotated genes: Nucleotide metabolism > purines > phosphotransfers > adenylate kinase (9); Nucleotide metabolism > purines > phosphotransfers > guanylate kinase (4)
